CMP-3-deoxy-D-manno-octulosonate biosynthesis in Chryseobacterium soldanellicola

Class: Nucleotide-sugar biosynthesis. Proteins placed by automatic annotation (unreviewed entries).

Sub-pathway: CMP-3-deoxy-D-manno-octulosonate from 3-deoxy-D-manno-octulosonate and CTP
Step 1 of 1: 3-deoxy-manno-octulosonate cytidylyltransferase (EC 2.7.7.38). Genes: kdsB (SAMN05421664_3491, A0A1H1G6Z2)
  3-deoxy-alpha-D-manno-oct-2-ulosonate + CTP = CMP-3-deoxy-beta-D-manno-octulosonate + diphosphate [RHEA:23448]
